Lipopolysaccharide Biosynthesis / Recycling in Bifidobacterium magnum LMG 11591
Subsystem of EMBL GEMs Bifidobacterium magnum LMG 11591, a genome-scale metabolic model of Bifidobacterium magnum LMG 11591. It holds 4 reactions.
The model file names no subsystems; reactions are grouped by the subsystem or pathway that their identifiers have in BiGG, VMH, KEGG or MetaCyc, so a group may be only a fragment of its pathway.

reaction | equation | compartment | EC | gene rule | PMID
Galactosyltransferase LPS O antigen biosynthesis | Undecaprenyl phosphate + UDPgalactose => UMP + Undecaprenyl-diphosphate-galactose | cytosol | - | - | -
Rhamnosyl transferase LPS O antigen biosynthesis | DTDP-L-rhamnose + Undecaprenyl-diphosphate-galactose => DTDP + H+ + Undecaprenyl-diphosphate-galactose-rhamnose | cytosol | - | - | -
Mannosyl transferase LPS O antigen biosynthesis | GDP-D-mannose + Undecaprenyl-diphosphate-galactose-rhamnose => GDP + H+ + Undecaprenyl-diphosphate-galactose-rhamnose-mannose | cytosol | - | - | -
Abequosyl transferase LPS O antigen biosynthesis | Undecaprenyl-diphosphate-galactose-rhamnose-mannose + CDP-abequose => CDP + H+ + Undecaprenyl diphosphate galactose-rhamnose-mannose-abequose | cytosol | - | - | -